Organism: Citrus sinensis. PlantSEED functional roles with their genes and reactions; genes were assigned by protein similarity to curated Arabidopsis enzymes.

Alternative oxidase, ubiquinol oxidase (EC 1.10.3.11)
  genes: orange1.1g020532m, orange1.1g019765m, orange1.1g037339m, orange1.1g041195m
  O2 [inside] + 4 H+ [inside] + 2 Ubiquinol-8 [inside] => 2 H2O [inside] + 4 H+ [outside] + 2 Ubiquinone-8 [inside]

PlantSEED subsystem: Quinol oxidases (mitochondrial).
Class: Energy